Organism: Cephalotus follicularis. Proteins placed by automatic annotation (unreviewed entries).

Sub-pathway: N-acetyl-alpha-D-glucosamine 1-phosphate from alpha-D-glucosamine 6-phosphate (route I)
Step 1 of 2: glucosamine-phosphate N-acetyltransferase (EC 2.3.1.4). Genes: CFOL_v3_18352 (A0A1Q3C497)
  D-glucosamine 6-phosphate + acetyl-CoA = N-acetyl-D-glucosamine 6-phosphate + CoA + H(+) [RHEA:10292]
Step 2 of 2: phosphoacetylglucosamine mutase (EC 5.4.2.3). Genes: CFOL_v3_33544 (A0A1Q3DCJ1)
  N-acetyl-alpha-D-glucosamine 1-phosphate = N-acetyl-D-glucosamine 6-phosphate [RHEA:23804]

Not placed at a step:
Other members. Genes: CFOL_v3_18682 (A0A1Q3C541)

Pathway: UDP-N-acetyl-alpha-D-glucosamine biosynthesis (nucleotide-sugar biosynthesis) in Cephalotus follicularis.
